A KEGG organism pathway
Organism: Candidatus Methanoplasma termitum (Prokaryotes > Archaea > Thermoplasmatota > Methanoplasma)
Genes are placed on KEGG's reference pathway by orthology. The organism may not use every step.

[Reaction sequence 1 (genes listed for only part of it)]
1. Pyruvate => (R)-2-Methylmalate. Reaction R07399. No gene is listed for this step.
2. (R)-2-Methylmalate <=> 2-Methylmaleate. (R)-2-Methylmalate <=> 2-Methylmaleate + H2O (R03896, EC 4.2.1.35). Catalysed by 3-isopropylmalate/(R)-2-methylmalate dehydratase large subunit: leuC1 (Mpt1_c02680); 3-isopropylmalate/(R)-2-methylmalate dehydratase small subunit: leuD (Mpt1_c02670).
3. 2-Methylmaleate <=> D-erythro-3-Methylmalate. 2-Methylmaleate + H2O <=> D-erythro-3-Methylmalate (R03898, EC 4.2.1.35). Catalysed by 3-isopropylmalate/(R)-2-methylmalate dehydratase large subunit: leuC1; 3-isopropylmalate/(R)-2-methylmalate dehydratase small subunit: leuD.
4. D-erythro-3-Methylmalate <=> 2-Oxobutanoate. 2-Oxobutanoate + CO2 + NADH + H+ <=> D-erythro-3-Methylmalate + NAD+ (R00994, EC 1.1.1.85). Catalysed by 3-isopropylmalate dehydrogenase: aksF1 (Mpt1_c02660).

[Further reactions]
Pyruvate => (S)-2-Acetolactate. (S)-2-Acetolactate + CO2 <=> 2 Pyruvate (R00226, EC 2.2.1.6). Catalysed by acetolactate synthase I/II/III large subunit: iolD (Mpt1_c00920); acetolactate synthase I/III small subunit: Mpt1_c11510.

Name of this pathway: C5-Branched dibasic acid metabolism - Candidatus Methanoplasma termitum
KEGG pathway mear00660
Class: Metabolism > Carbohydrate metabolism
